A KEGG organism pathway
Organism: Tichowtungia aerotolerans (Prokaryotes > Bacteria > Kiritimatiellota > Tichowtungia)
Genes are placed on KEGG's reference pathway by orthology. The organism may not use every step.

[Reactions]
  4-Hydroxy-2-oxopentanoate => Acetaldehyde + Pyruvate. Acetaldehyde + Pyruvate <=> 4-Hydroxy-2-oxopentanoate (R00750, EC 4.1.3.39). Catalysed by 4-hydroxy 2-oxovalerate aldolase: GT409_10040.
  Glutaconyl-1-CoA => Crotonoyl-CoA. Glutaconyl-1-CoA <=> Crotonoyl-CoA + CO2 (R03028, EC 1.3.8.6, 7.2.4.5). Catalysed by carboxybiotin decarboxylase: GT409_13430.

The pathway described above: Benzoate degradation - Tichowtungia aerotolerans
KEGG pathway taer00362
Class: Metabolism > Xenobiotics biodegradation and metabolism
